Alpha-defensins

Organism: Mus musculus
Source: Reactome R-MMU-1462054

Inferred computationally, by protein orthology, from the curated human pathway; names of forms and residue numbers follow that pathway's proteins.

Evidence (PubMed): 16039093, 15944200, 17214878, 12949495, 2500436, 4056036

Parent pathway: Defensins

Steps in order:

Step 1. Pro-HNP1-4 are cleaved to biologically active defensin
Equation: Pro-defensins alpha 1-4 → Defensins alpha 1-4 + Pro-defensin fragments
Location: Golgi lumen
Where:
  Pro-defensins alpha 1-4 = any of Homologues of DEFA5(20-94), Homologues of DEFA4(20-96)
  Homologues of DEFA5(20-94) = any of Defa41(20-94), Defa42(20-94), Defa34(20-94), Defa28(20-94), Defa35(20-94), Defa30(20-94), DEFA5(20-94) homologue F2Z403, Defa36(20-94), Defa40(20-94), Defa29(20-94), Defa2(20-94), Defa3(20-94), DEFA5(20-94), Defa31(20-94), Defa26(20-94), Defa20(20-94), AY761185(20-94), Defa38(20-94), Defa25(20-94), Defa24(20-94), Defa23(20-94), Defa17(20-94), Defa22(20-94), Defa21(20-94), Defa39(20-94)
  Homologues of DEFA4(20-96) = any of Defa41(20-96), Defa42(20-96), Defa34(20-96), Defa28(20-96), Defa35(20-96), Defa30(20-96), DEFA4(20-96) homologue F2Z403, Defa36(20-96), Defa40(20-96), Defa29(20-96), Defa2(20-96), Defa3(20-96), Defa5(20-96), Defa31(20-96), Defa26(20-96), Defa20(20-96), AY761185(20-96), Defa38(20-96), Defa25(20-96), Defa24(20-96), Defa23(20-96), Defa17(20-96), Defa22(20-96), Defa21(20-96), Defa39(20-96)
  Defensins alpha 1-4 = any of Homologues of DEFA1(66-94), Homologues of DEFA3(65-94), Homologues of DEFA4(64-96)
  Homologues of DEFA1(66-94) = any of Defa41(66-94), Defa42(66-94), Defa34(66-94), Defa28(66-94), Defa35(66-94), Defa30(66-94), DEFA1(66-94) homologue F2Z403, Defa36(66-94), Defa40(66-94), Defa29(66-94), Defa2(66-94), Defa3(66-94), Defa5(66-94), Defa31(66-94), Defa26(66-94), Defa20(66-94), AY761185(66-94), Defa38(66-94), Defa25(66-94), Defa24(66-94), Defa23(66-94), Defa17(66-94), Defa22(66-94), Defa21(66-94), Defa39(66-94)
  Homologues of DEFA3(65-94) = any of Defa41(65-94), Defa42(65-94), Defa34(65-94), Defa28(65-94), Defa35(65-94), Defa30(65-94), DEFA3(65-94) homologue F2Z403, Defa36(65-94), Defa40(65-94), Defa29(65-94), Defa2(65-94), DEFA3(65-94), Defa5(65-94), Defa31(65-94), Defa26(65-94), Defa20(65-94), AY761185(65-94), Defa38(65-94), Defa25(65-94), Defa24(65-94), Defa23(65-94), Defa17(65-94), Defa22(65-94), Defa21(65-94), Defa39(65-94)
  Homologues of DEFA4(64-96) = any of Defa41(64-96), Defa42(64-96), Defa34(64-96), Defa28(64-96), Defa35(64-96), Defa30(64-96), DEFA4(64-96) homologue F2Z403, Defa36(64-96), Defa40(64-96), Defa29(64-96), Defa2(64-96), Defa3(64-96), Defa5(64-96), Defa31(64-96), Defa26(64-96), Defa20(64-96), AY761185(64-96), Defa38(64-96), Defa25(64-96), Defa24(64-96), Defa23(64-96), Defa17(64-96), Defa22(64-96), Defa21(64-96), Defa39(64-96)
  Pro-defensin fragments = any of Homologues of DEFA1(20-65), Homologues of DEFA3(20-64), Homologues of DEFA4(20-63)
  Homologues of DEFA1(20-65) = any of Defa41(20-65), Defa42(20-65), Defa34(20-65), Defa28(20-65), Defa35(20-65), Defa30(20-65), DEFA1(20-65) homologue F2Z403, Defa36(20-65), Defa40(20-65), Defa29(20-65), Defa2(20-65), Defa3(20-65), Defa5(20-65), Defa31(20-65), Defa26(20-65), Defa20(20-65), AY761185(20-65), Defa38(20-65), Defa25(20-65), Defa24(20-65), Defa23(20-65), Defa17(20-65), Defa22(20-65), Defa21(20-65), Defa39(20-65)
  Homologues of DEFA3(20-64) = any of Defa41(20-64), Defa42(20-64), Defa34(20-64), Defa28(20-64), Defa35(20-64), Defa30(20-64), DEFA3(20-64) homologue F2Z403, Defa36(20-64), Defa40(20-64), Defa29(20-64), Defa2(20-64), DEFA3(20-64), Defa5(20-64), Defa31(20-64), Defa26(20-64), Defa20(20-64), AY761185(20-64), Defa38(20-64), Defa25(20-64), Defa24(20-64), Defa23(20-64), Defa17(20-64), Defa22(20-64), Defa21(20-64), Defa39(20-64)
  Homologues of DEFA4(20-63) = any of Defa41(20-63), Defa42(20-63), Defa34(20-63), Defa28(20-63), Defa35(20-63), Defa30(20-63), DEFA4(20-63) homologue F2Z403, Defa36(20-63), Defa40(20-63), Defa29(20-63), Defa2(20-63), Defa3(20-63), Defa5(20-63), Defa31(20-63), Defa26(20-63), Defa20(20-63), AY761185(20-63), Defa38(20-63), Defa25(20-63), Defa24(20-63), Defa23(20-63), Defa17(20-63), Defa22(20-63), Defa21(20-63), Defa39(20-63)
Evidence (PubMed): 1339298, 17355880, 10614782, 1547345
Follows, from another pathway: Pre-pro-defensins are cleaved to remove the signal peptide (in Defensins)
Leads to: step 2

Step 2. HNP1-4 are stored in primary neutrophil granules
Equation: Defensins alpha 1-4 [Golgi lumen] → Defensins alpha 1-4 [azurophil granule lumen]
Evidence (PubMed): 2997278, 8476558, 2500436
Leads to: step 3

Step 3. HNP1-4 are released into phagocytic vacuoles
Equation: Defensins alpha 1-4 [azurophil granule lumen] → Defensins alpha 1-4 [extracellular region]
Evidence (PubMed): 10618521, 3643886, 8329717, 1302183
Leads to: step 5, step 4, step 9

Step 4. HNP1-3 bind CD4
Equation: CD4 [plasma membrane] + Defensins alpha 1-3 [extracellular region] → Defensins alpha 1-3:CD4 [plasma membrane]
Where:
  Defensins alpha 1-3 = any of Homologues of DEFA1(66-94), Homologues of DEFA1(65-94)
  Homologues of DEFA1(65-94) = any of Defa41(65-94), Defa42(65-94), Defa34(65-94), Defa28(65-94), Defa35(65-94), Defa30(65-94), DEFA1(65-94) homologue F2Z403, Defa36(65-94), Defa40(65-94), Defa29(65-94), Defa2(65-94), Defa3(65-94), Defa5(65-94), Defa31(65-94), Defa26(65-94), Defa20(65-94), AY761185(65-94), Defa38(65-94), Defa25(65-94), Defa24(65-94), Defa23(65-94), Defa17(65-94), Defa22(65-94), Defa21(65-94), Defa39(65-94)
  Defensins alpha 1-3:CD4 = complex of CD4, Defensins alpha 1-3
Evidence (PubMed): 19024344, 17132727, 15595433, 20305815, 15210812

Step 5. ADP-Ribosylation of HNP-1
Equation: Homologues of DEFA1(65-94) → Homologues of omega-N-(ADP-ribosyl)-L-arginine-DEFA1(65-94)
Location: extracellular region
Enzyme or catalyst: ART1 [plasma membrane], NAD+-protein-arginine ADP-ribosyltransferase activity (EC 2.4.2.31)
Where:
  Homologues of omega-N-(ADP-ribosyl)-L-arginine-DEFA1(65-94) = any of Defa41(65-94) {omega-N-(ADP-ribosyl)-L-arginine at 78}, Defa42(65-94) {omega-N-(ADP-ribosyl)-L-arginine at 78}, Defa34(65-94) {omega-N-(ADP-ribosyl)-L-arginine at 78}, Defa28(65-94) {omega-N-(ADP-ribosyl)-L-arginine at 78}, Defa35(65-94) {omega-N-(ADP-ribosyl)-L-arginine at 78}, Defa30(65-94) {omega-N-(ADP-ribosyl)-L-arginine at 78}, omega-N-(ADP-ribosyl)-L-arginine-DEFA1(65-94) homologue F2Z403, Defa36(65-94) {omega-N-(ADP-ribosyl)-L-arginine at 78}, Defa40(65-94) {omega-N-(ADP-ribosyl)-L-arginine at 78}, Defa29(65-94) {omega-N-(ADP-ribosyl)-L-arginine at 78}, Defa2(65-94) {omega-N-(ADP-ribosyl)-L-arginine at 78}, Defa3(65-94) {omega-N-(ADP-ribosyl)-L-arginine at 78}, Defa5(65-94) {omega-N-(ADP-ribosyl)-L-arginine at 78}, Defa31(65-94) {omega-N-(ADP-ribosyl)-L-arginine at 78}, Defa26(65-94) {omega-N-(ADP-ribosyl)-L-arginine at 78}, Defa20(65-94) {omega-N-(ADP-ribosyl)-L-arginine at 78}, AY761185(65-94) {omega-N-(ADP-ribosyl)-L-arginine at 78}, Defa38(65-94) {omega-N-(ADP-ribosyl)-L-arginine at 78}, Defa25(65-94) {omega-N-(ADP-ribosyl)-L-arginine at 78}, Defa24(65-94) {omega-N-(ADP-ribosyl)-L-arginine at 78}, Defa23(65-94) {omega-N-(ADP-ribosyl)-L-arginine at 78}, Defa17(65-94) {omega-N-(ADP-ribosyl)-L-arginine at 78}, Defa22(65-94) {omega-N-(ADP-ribosyl)-L-arginine at 78}, Defa21(65-94) {omega-N-(ADP-ribosyl)-L-arginine at 78}, Defa39(65-94) {omega-N-(ADP-ribosyl)-L-arginine at 78}
  omega-N-(ADP-ribosyl)-L-arginine-DEFA1(65-94) homologue F2Z403: with omega-N-(ADP-ribosyl)-L-arginine at 78
Evidence (PubMed): 12060767, 21904558

Step 6. pro-defensin alpha 5 is stored in Paneth cell granules
Equation: Homologues of DEFA5(20-94) [Golgi lumen] → Homologues of DEFA5(20-94) [secretory granule lumen]
Evidence (PubMed): 12021776, 9169779
Follows, from another pathway: Pre-pro-defensins are cleaved to remove the signal peptide (in Defensins)
Leads to: step 7

Step 7. pro-defensin alpha 5 is secreted
Equation: Homologues of DEFA5(20-94) [secretory granule lumen] → Homologues of DEFA5(20-94) [extracellular region]
Evidence (PubMed): 9169779
Leads to: step 8

Step 8. pro-HD5 is cleaved by trypsin
Equation: Homologues of DEFA5(20-94) → Homologues of DEFA5(?-94)
Location: extracellular region
Enzyme or catalyst: Trypsin 2, 3, serine-type peptidase activity
Where:
  Homologues of DEFA5(?-94) = any of Defa41(1-94), Defa42(1-94), Defa34(1-94), Defa28(1-94), Defa35(1-94), Defa30(1-94), DEFA5(?-94) homologue F2Z403, Defa36(1-94), Defa40(1-94), Defa29(1-94), Defa2(1-94), Defa3(1-94), DEFA5(?-94), Defa31(1-94), Defa26(1-94), Defa20(1-94), AY761185(1-94), Defa38(1-94), Defa25(1-94), Defa24(1-94), Defa23(1-94), Defa17(1-94), Defa22(1-94), Defa21(1-94), Defa39(1-94)
  Trypsin 2, 3 = any of PRSS2(24-247) (Try4), Homologues of PRSS3
  Homologues of PRSS3 = any of PRSS3 (Prss2), Prss3l(81-304), Prss1l(81-304), PRSS3, Try10(81-304), Try5(81-304), PRSS3 (Try4), Prss1
Evidence (PubMed): 12021776, 9169779, 21560070, 11156637
Leads to: step 9

Step 9. Alpha-defensins form biologically active dimers
Equation: 2 Alpha-defensins → Alpha-defensin dimers
Location: extracellular region
Where:
  Alpha-defensins = any of Homologues of DEFA1(65-94), Homologues of DEFA1(66-94), Homologues of DEFA4(64-96), Homologues of DEFA5(?-94), Homologues of DEFA6(?-100)
  Homologues of DEFA6(?-100) = any of Defa41(-1-100), Defa42(-1-100), Defa34(-1-100), Defa28(-1-100), Defa35(-1-100), Defa30(-1-100), DEFA6(?-100) homologue F2Z403, Defa36(-1-100), Defa40(-1-100), Defa29(-1-100), Defa2(-1-100), Defa3(-1-100), Defa5(-1-100), Defa31(-1-100), Defa26(-1-100), Defa20(-1-100), AY761185(-1-100), Defa38(-1-100), Defa25(-1-100), Defa24(-1-100), Defa23(-1-100), Defa17(-1-100), Defa22(-1-100), Defa21(-1-100), Defa39(-1-100)
  Alpha-defensin dimers = any of Defensin alpha 1 dimer, Defensin alpha 2 dimer, Defensin alpha 4 dimer, Defensin-5 dimer, Defensin-6 dimer
  Defensin alpha 1 dimer = complex of 2 Homologues of DEFA1(65-94)
  Defensin alpha 2 dimer = complex of 2 Homologues of DEFA1(66-94)
  Defensin alpha 4 dimer = complex of 2 Homologues of DEFA4(64-96)
  Defensin-5 dimer = complex of 2 Homologues of DEFA5(?-94)
  Defensin-6 dimer = complex of 2 Homologues of DEFA6(?-100)
Evidence (PubMed): 20097206, 20961099, 1445872, 17088326, 17254301, 2006422
Leads to: step 10

Step 10. Alpha-defensin dimers adsorb onto microbial membrane anionic phospholipids
Equation: anionic phospholipid [plasma membrane] + Alpha-defensin dimers [extracellular region] → Alpha-defensin dimers:anionic phospholipids [plasma membrane]
Where:
  Alpha-defensin dimers:anionic phospholipids = complex of anionic phospholipid, Alpha-defensin dimers
Evidence (PubMed): 9063901, 2668334, 7833799, 8401215, 18973303
Leads to: step 11

Step 11. Alpha-defensin dimers multimerize to form a pore complex
Equation: 6 Alpha-defensin dimers:anionic phospholipids → Alpha-defensin pore complex
Location: plasma membrane
Where:
  Alpha-defensin pore complex = complex of 6 Alpha-defensin dimers:anionic phospholipids
Evidence (PubMed): 20961099, 7833799

Genes (35): AY761185, Art1, Cd4, Defa17, Defa2, Defa20, Defa21, Defa22, Defa23, Defa24, Defa25, Defa26, Defa28, Defa29, Defa3, Defa30, Defa31, Defa34, Defa35, Defa36, Defa38, Defa39, Defa40, Defa41, Defa42, Defa5, F2Z403, Prss1, Prss1l, Prss2, Prss3, Prss3l, Try10, Try4, Try5